FMN biosynthesis in Olivibacter domesticus

Class: Cofactor biosynthesis. Proteins placed by automatic annotation (unreviewed entries).

Sub-pathway: FMN from riboflavin (ATP route)
Step 1 of 1: riboflavin kinase (EC 2.7.1.26); FAD synthase (EC 2.7.7.2). Genes: SAMN05661044_05421 (A0A1H7Z4R4)
  riboflavin + ATP = FMN + ADP + H(+) [RHEA:14357]
  FMN + ATP + H(+) = FAD + diphosphate [RHEA:17237]
